L-proline biosynthesis in Mesoflavibacter zeaxanthinifaciens subsp. sabulilitoris

Class: Amino-acid biosynthesis. Proteins placed by automatic annotation (unreviewed entries).

Sub-pathway: L-glutamate 5-semialdehyde from L-glutamate
Step 1 of 2: glutamate 5-kinase (EC 2.7.2.11). Genes: proB (C7H61_11815, A0A2T1N7M5)
  L-glutamate + ATP = L-glutamyl 5-phosphate + ADP [RHEA:14877]
Step 2 of 2: glutamate-5-semialdehyde dehydrogenase (EC 1.2.1.41). Genes: proA (C7H61_11810, A0A2T1N7P7)
  L-glutamate 5-semialdehyde + phosphate + NADP(+) = L-glutamyl 5-phosphate + NADPH + H(+) [RHEA:19541]

Sub-pathway: L-proline from L-glutamate 5-semialdehyde
Step 1 of 1: pyrroline-5-carboxylate reductase (EC 1.5.1.2). Genes: proC (C7H61_11820, A0A2T1N7P1)
  L-proline + NAD(+) = (S)-1-pyrroline-5-carboxylate + NADH + 2 H(+) [RHEA:14105]
  L-proline + NADP(+) = (S)-1-pyrroline-5-carboxylate + NADPH + 2 H(+) [RHEA:14109]

Not placed at a step:
Other members. Genes: rocD (C7H61_06990, A0A2T1NEX2)
